Pathway: Ether lipid metabolism - Pleuronectes platessa (European plaice)
KEGG pathway pplt00565
Organism: Pleuronectes platessa (European plaice) (Eukaryotes > Animals > Fishes > other Teleostei)
The steps and any description are KEGG's general ones. This genome's genes are matched to them by orthology.
Class: Metabolism > Lipid metabolism

Sulfoglycolipids biosynthesis, ceramide/1-alkyl-2-acylglycerol => sulfatide/seminolipid (module M00067, complete in this genome)
Step 1: N-Acylsphingosine => Galactosylceramide. UDP-alpha-D-galactose + N-Acylsphingosine <=> UDP + Galactosylceramide (R01500, EC 2.4.1.47). Catalysed by ceramide galactosyltransferase: ugt8 (128436843).
Step 2: Galactosylceramide => Sulfatide. 3'-Phosphoadenylyl sulfate + Galactosylceramide <=> Adenosine 3',5'-bisphosphate + Sulfatide (R04017, EC 2.8.2.11). Catalysed by galactosylceramide sulfotransferase: gal3st1b (128425106), 128437005, gal3st1a (128438583).
Step 3: New starting compound: 1-Alkyl-2-acylglycerol => Galactosyl-1-alkyl-2-acylglycerol. 1-Alkyl-2-acylglycerol + UDP-alpha-D-galactose <=> Galactosyl-1-alkyl-2-acylglycerol + UDP (R10804, EC 2.4.1.47). Catalysed by ceramide galactosyltransferase: ugt8.
Step 4: Galactosyl-1-alkyl-2-acylglycerol => Seminolipid. 3'-Phosphoadenylyl sulfate + Galactosyl-1-alkyl-2-acylglycerol <=> Adenosine 3',5'-bisphosphate + Seminolipid (R10805, EC 2.8.2.11). Catalysed by galactosylceramide sulfotransferase: gal3st1b, 128437005, gal3st1a.

Further reactions
  1-(1-Alkenyl)-sn-glycero-3-phosphocholine => sn-Glycero-3-phosphocholine. 1-(1-Alkenyl)-sn-glycero-3-phosphocholine + H2O <=> Aldehyde + sn-Glycero-3-phosphocholine (R02745, EC 3.3.2.2). Catalysed by alkenylglycerophosphocholine hydrolase: tmem86a (128444405), tmem86b (128458052).
  sn-Glycero-3-phosphoethanolamine => 1-(1-Alkenyl)-sn-glycero-3-phosphoethanolamine. 1-(1-Alkenyl)-sn-glycero-3-phosphoethanolamine + H2O <=> Aldehyde + sn-Glycero-3-phosphoethanolamine (R03415, EC 3.3.2.2). Catalysed by alkenylglycerophosphocholine hydrolase: tmem86a, tmem86b.
  1-(1-Alkenyl)-sn-glycero-3-phosphoethanolamine => O-1-Alk-1-enyl-2-acyl-sn-glycero-3-phosphoethanolamine. Acyl-CoA + 1-(1-Alkenyl)-sn-glycero-3-phosphoethanolamine <=> CoA + O-1-Alk-1-enyl-2-acyl-sn-glycero-3-phosphoethanolamine (R04413, EC 2.3.1.121). Catalysed by lysophospholipid acyltransferase: lpcat4 (128430204).
  O-1-Alk-1-enyl-2-acyl-sn-glycero-3-phosphoethanolamine => 1-(1-Alkenyl)-sn-glycero-3-phosphoethanolamine. O-1-Alk-1-enyl-2-acyl-sn-glycero-3-phosphoethanolamine + H2O <=> 1-(1-Alkenyl)-sn-glycero-3-phosphoethanolamine + Carboxylate (R07379, EC 3.1.1.4). Catalysed by secretory phospholipase A2: pla2g3 (128425061), 128425362, 128425363, 128425364, 128425365, 128425366, 128425367, 128425368, 128425369, 128425370, 128425371, 128425374, 128425375, 128437254, pla2g12a (128437294), 128437979, 128438355, 128438356, proca1 (128440547), pla2g10 (128458807); phospholipase B1, membrane-associated: 128450524, plb1 (128451569), 128460373, si:dkey-177p2.18 (128460632); cytosolic phospholipase A2: pla2g4ab (128447994), 128459019; calcium-independent phospholipase A2: pla2g6 (128437201); HRAS-like suppressor 3: 128425168, plaat1l (128430955), 128446460, 128450336, 128450339, 128450340, 128450995, 128451000, 128451001.
  1-(1-Alkenyl)-sn-glycero-3-phosphoethanolamine => 1-(1-Alkenyl)-sn-glycerol. 1-(1-Alkenyl)-sn-glycero-3-phosphoethanolamine + H2O <=> 1-(1-Alkenyl)-sn-glycerol + Ethanolamine phosphate (R07380, EC 3.1.4.-). Catalysed by ectonucleotide pyrophosphatase/phosphodiesterase family member 6: enpp6 (128446415).
  1-(1-Alkenyl)-sn-glycero-3-phosphoethanolamine => 1-(1-Alkenyl)-sn-glycero-3-phosphate. 1-(1-Alkenyl)-sn-glycero-3-phosphoethanolamine + H2O <=> 1-(1-Alkenyl)-sn-glycero-3-phosphate + Ethanolamine (R07388, EC 3.1.4.39). Catalysed by ectonucleotide pyrophosphatase/phosphodiesterase family member 2: enpp2 (128449522), enpp2l (128461465); lysophospholipase D: gdpd1 (128439627), gdpd3a (128458159).
  O-1-Alk-1-enyl-2-acyl-sn-glycero-3-phosphoethanolamine <=> 1-Alkenyl-2-acylglycerol. O-1-Alk-1-enyl-2-acyl-sn-glycero-3-phosphoethanolamine + CMP <=> 1-Alkenyl-2-acylglycerol + CDP-ethanolamine (R07384, EC 2.7.8.1). Catalysed by ethanolaminephosphotransferase: selenoi (128459796); choline/ethanolamine phosphotransferase: cept1b (128448003).
  O-1-Alk-1-enyl-2-acyl-sn-glycero-3-phosphoethanolamine => 2-Acyl-1-(1-alkenyl)-sn-glycero-3-phosphate. O-1-Alk-1-enyl-2-acyl-sn-glycero-3-phosphoethanolamine + H2O <=> 2-Acyl-1-(1-alkenyl)-sn-glycero-3-phosphate + Ethanolamine (R07385, EC 3.1.4.4). Catalysed by phospholipase D1/2: pld1b (128425946), pld1a (128451576), pld2 (128456852); phospholipase D3/4: pld3 (128439611), pld7 (128445553), 128451473.
  1-Alkyl-2-acetyl-sn-glycerol => 2-Acetyl-1-alkyl-sn-glycero-3-phosphocholine. CDP-choline + 1-Alkyl-2-acetyl-sn-glycerol <=> CMP + 2-Acetyl-1-alkyl-sn-glycero-3-phosphocholine (R04321, EC 2.7.8.2). Catalysed by diacylglycerol cholinephosphotransferase: chpt1 (128428866); choline/ethanolamine phosphotransferase: cept1b.
  2-Acetyl-1-alkyl-sn-glycero-3-phosphocholine => 1-Organyl-2-lyso-sn-glycero-3-phosphocholine. 2-Acetyl-1-alkyl-sn-glycero-3-phosphocholine + H2O <=> 1-Organyl-2-lyso-sn-glycero-3-phosphocholine + Acetate (R04452, EC 3.1.1.47). Catalysed by platelet-activating factor acetylhydrolase: pla2g7 (128459967); platelet-activating factor acetylhydrolase IB subunit alpha: pafah1b1a (128439799), 128457550; platelet-activating factor acetylhydrolase IB subunit beta/gamma: pafah1b3 (128450057), pafah1b2 (128456560).
  1-Organyl-2-lyso-sn-glycero-3-phosphocholine => 2-Acetyl-1-alkyl-sn-glycero-3-phosphocholine. Acetyl-CoA + 1-Organyl-2-lyso-sn-glycero-3-phosphocholine <=> CoA + 2-Acetyl-1-alkyl-sn-glycero-3-phosphocholine (R03437, EC 2.3.1.67). Catalysed by lysophosphatidylcholine acyltransferase / lyso-PAF acetyltransferase: lpcat2 (128438925), 128449621, lpcat1 (128462009); lysophospholipid acyltransferase: lpcat4.
  1-Organyl-2-lyso-sn-glycero-3-phosphocholine => 1-Radyl-2-acyl-sn-glycero-3-phosphocholine. Acyl-CoA + 1-Organyl-2-lyso-sn-glycero-3-phosphocholine <=> CoA + 1-Radyl-2-acyl-sn-glycero-3-phosphocholine (R03438, EC 2.3.1.23). Catalysed by lysophosphatidylcholine acyltransferase / lyso-PAF acetyltransferase: lpcat2, 128449621, lpcat1.
  1-Radyl-2-acyl-sn-glycero-3-phosphocholine => 1-Organyl-2-lyso-sn-glycero-3-phosphocholine. 1-Radyl-2-acyl-sn-glycero-3-phosphocholine + H2O <=> 1-Organyl-2-lyso-sn-glycero-3-phosphocholine + Carboxylate (R07387, EC 3.1.1.4). Catalysed by secretory phospholipase A2: pla2g3, 128425362, 128425363, 128425364, 128425365, 128425366, 128425367, 128425368, 128425369, 128425370, 128425371, 128425374, 128425375, 128437254, pla2g12a, 128437979, 128438355, 128438356, proca1, pla2g10; phospholipase B1, membrane-associated: 128450524, plb1, 128460373, si:dkey-177p2.18; cytosolic phospholipase A2: pla2g4ab, 128459019; calcium-independent phospholipase A2: pla2g6; HRAS-like suppressor 3: 128425168, plaat1l, 128446460, 128450336, 128450339, 128450340, 128450995, 128451000, 128451001.
  2-Acyl-1-alkyl-sn-glycero-3-phosphate => 1-Alkyl-2-acylglycerol. 2-Acyl-1-alkyl-sn-glycero-3-phosphate + H2O <=> 1-Alkyl-2-acylglycerol + Orthophosphate (R04162, EC 3.1.3.4). Catalysed by phospholipid phosphatase: plpp1a (128425037), 128436536, 128438278, plpp3 (128447924), plpp2b (128448151), 128451490, 128454970, ppap2d (128458636).
  1-Alkyl-2-acylglycerol => 1-Alkyl-2-acylglycerophosphoethanolamine. CDP-ethanolamine + 1-Alkyl-2-acylglycerol <=> CMP + 1-Alkyl-2-acylglycerophosphoethanolamine (R06364, EC 2.7.8.1). Catalysed by ethanolaminephosphotransferase: selenoi; choline/ethanolamine phosphotransferase: cept1b.
  1-Alkyl-2-acylglycerophosphoethanolamine => O-1-Alk-1-enyl-2-acyl-sn-glycero-3-phosphoethanolamine. 1-Alkyl-2-acylglycerophosphoethanolamine + 2 Ferrocytochrome b5 + Oxygen + 2 H+ <=> O-1-Alk-1-enyl-2-acyl-sn-glycero-3-phosphoethanolamine + 2 Ferricytochrome b5 + 2 H2O (R04571, EC 1.14.19.77). Catalysed by plasmanylethanolamine desaturase: peds1b (128443029), peds1a (128444955).
  1-Alkyl-2-acylglycerol => 1-Radyl-2-acyl-sn-glycero-3-phosphocholine. 1-Alkyl-2-acylglycerol + CDP-choline <=> 1-Radyl-2-acyl-sn-glycero-3-phosphocholine + CMP (R07389, EC 2.7.8.2). Catalysed by diacylglycerol cholinephosphotransferase: chpt1; choline/ethanolamine phosphotransferase: cept1b.
  Acylglycerone phosphate => O-Alkylglycerone phosphate. Acylglycerone phosphate + Long-chain alcohol <=> O-Alkylglycerone phosphate + Long-chain acid anion (R04311, EC 2.5.1.26). Catalysed by alkyldihydroxyacetonephosphate synthase: agps (128455969).

Modules complete in this genome
  Sulfoglycolipids biosynthesis, ceramide/1-alkyl-2-acylglycerol => sulfatide/seminolipid (M00067)
